Angiogenesis
Gallus gallus pathway, WikiPathways WP1539
This pathway was inferred from Homo sapiens pathway WP1539.gpml (WP1539_r140885) with a 100.0% conversion rate.
Classified as: signaling pathway pertinent to development; regulatory pathway

This pathway is a concise and simplified version of the basic proteins involved in angiogenesis. The proces is regulated by hyopoxia, which results in the transcription of eg. VEGF1, FGF2, PDGFbeta, MMP9, MMP2 and Ang1. These proteins bind to their receptors and by doing this they initiate different pathways that result in vessel formation.

Proteins on this pathway have targeted assays available via the CPTAC Assay Portal.

Steps of the pathway (the order is not curated; it follows the arrows of the diagram):
1. Hypoxia -> HIF1A
2. HIF1A -> (ARNT, CREBBP, HIF1A) (dashed line)
3. (ANGPT1, PDGFB, VEGFA, MMP9, FGF2) -> MMP9 (dashed line)
4. (ANGPT1, PDGFB, VEGFA, MMP9, FGF2) -> PDGFB (dashed line)
5. (ANGPT1, PDGFB, VEGFA, MMP9, FGF2) -> VEGFA (dashed line)
6. (ANGPT1, PDGFB, VEGFA, MMP9, FGF2) -> FGF2 (dashed line)
7. (ANGPT1, PDGFB, VEGFA, MMP9, FGF2) -> ANGPT1 (dashed line)
8. MMP9 -> EPC mobilization Basement membrane degradation
9. PDGFB is linked to PDGFRA
10. PDGFRA -> Stabilization of newly formed vessels Cell growth and division Attraction of pericytes and SMCs
11. VEGFA is linked to KDR
12. VEGFA is linked to FLT1
13. FGF2 is linked to FGFR2
14. ANGPT1 is linked to TEK
15. TEK cleaves TEK (catalysed by (PIK3CA, SMAD1, PLCG1, MAPK14, PTK2, SRC))
16. TEK -| ANGPT1
17. TIMP3 -| MMP9
18. TIMP2 -| MMP9
19. (TEK, FLT1, KDR, FGFR2) -> (PIK3CA, SMAD1, PLCG1, MAPK14, PTK2, SRC)
20. PTK2 -> Migration
21. SMAD1 -> Migration
22. MAPK14 -> Migration
23. PLCG1 -> MAPK3
24. MAPK3 -> Proliferation
25. PIK3CA -> AKT1
26. AKT1 -> NOS3
27. AKT1 -> Survival
28. NOS3 -> Vascular permeability
29. SRC -> NOS3
30. SRC -> Migration

Gene products (24): MAPK3, ARNT, PIK3CA, TEK, NOS3, ANGPT1, SMAD1, PLCG1, MMP9, FGF2, CREBBP, PDGFB, MAPK14, PTK2, TIMP3, PDGFRA, VEGFA, HIF1A, TIMP2, SRC, FLT1, KDR, FGFR2, AKT1

Diagram labels: Target genes; Cytoplasm; Nucleus; HRE; DNA; Extracellular; Vessel stabilization; Vascular budding through EPC recruition; Upregulation proteases Cell replication Capillary tubule formation Proliferation and differentiation of ECs, SMCs and fibroblasts
Literature for components:
- PIK3CA: PMID 18791498
- TEK: PMID 12539168, 18791498, 9560344
- MMP9: PMID 12831062, 17395877, 11025665
- FGF2: PMID 12539168, 15544030, 7681362, 11397779
- PDGFB: PMID 20045007, 20033380
- ANGPT1: PMID 12539168, 18791498, 9560344
- TIMP3: PMID 12831062, 17395877, 11025665
- PDGFRA: PMID 20045007, 20033380
- VEGFA: PMID 12539168, 15778410
- HIF1A: PMID 11025665
- TIMP2: PMID 12831062, 17395877, 11025665
- FLT1: PMID 12539168, 15778410
- KDR: PMID 12539168, 15778410
- MMP9: PMID 11025665, 12831062, 17395877
- FGFR2: PMID 12539168, 15544030, 7681362, 11397779
References:
- Li J et al. (2010) Synergistic effects of FGF-2 and PDGF-BB on angiogenesis and muscle regeneration in rabbit hindlimb ischemia model. Microvasc Res. PMID 20045007
- Hellberg C et al. (2010) PDGF and vessel maturation. Recent Results Cancer Res. PMID 20033380
- Bergers G et al. (2000) Matrix metalloproteinase-9 triggers the angiogenic switch during carcinogenesis. Nat Cell Biol. PMID 11025665
- Madeddu P (2005) Therapeutic angiogenesis and vasculogenesis for tissue regeneration. Exp Physiol. PMID 15778410
- Novotny NM et al. (2009) Angiopoietin-1 in the treatment of ischemia and sepsis. Shock. PMID 18791498
- Kutryk MJ et al. (2003) Angiogenesis of the heart. Microsc Res Tech. PMID 12539168
- Tomanek RJ et al. (2001) Vascular endothelial growth factor and basic fibroblast growth factor differentially modulate early postnatal coronary angiogenesis. Circ Res. PMID 11397779
- Tomanek RJ et al. (2004) Growth factor activation in myocardial vascularization: therapeutic implications. Mol Cell Biochem. PMID 15544030
- Millauer B et al. (1993) High affinity VEGF binding and developmental expression suggest Flk-1 as a major regulator of vasculogenesis and angiogenesis. Cell. PMID 7681362
- Renault MA et al. (2007) The matrix revolutions: matrix metalloproteinase, vasculogenesis, and ischemic tissue repair. Circ Res. PMID 17395877
- Burbridge MF et al. (2002) The role of the matrix metalloproteinases during in vitro vessel formation. Angiogenesis. PMID 12831062
- (2008) Angiogenesis Pathway http://www.cst.neb.com/reference/pathway/Angiogenesis.html.
- Koblizek TI et al. (1998) Angiopoietin-1 induces sprouting angiogenesis in vitro. Curr Biol. PMID 9560344